Protoheme biosynthesis in Thermotomaculum hydrothermale

Class: Porphyrin-containing compound metabolism. Proteins placed by automatic annotation (unreviewed entries).

Member: coproporphyrinogen III oxidase (coproporphyrin-forming) (EC 1.3.3.15). Genes: hemY (TTHT_1861, A0A7R6PGG9)
  coproporphyrinogen III + 3 O2 = coproporphyrin III + 3 H2O2 [RHEA:43436]
Member: coproporphyrin ferrochelatase (EC 4.99.1.9). Genes: hemH (TTHT_2066, A0A7R6SZ97)
  Fe-coproporphyrin III + 2 H(+) = coproporphyrin III + Fe(2+) [RHEA:49572]
